D-ribose degradation in Actinomyces johnsonii F0542

Class: Carbohydrate metabolism. Proteins placed by automatic annotation (unreviewed entries).

Sub-pathway: D-ribose 5-phosphate from beta-D-ribopyranose
Step 2 of 2: ribokinase (EC 2.7.1.15). Genes: rbsK (HMPREF1979_00729, U1QBJ3)
  D-ribose + ATP = D-ribose 5-phosphate + ADP + H(+) [RHEA:13697]
